Phytoene biosynthesis in Actinomadura litoris

Class: Carotenoid biosynthesis. Proteins placed by automatic annotation (unreviewed entries).

Other members. Genes: hpnD (GNZ18_06445, A0A7K1KWA7), GNZ18_12765 (A0A7K1KZB9)
